Organism: Pseudoduganella lutea. Proteins placed by automatic annotation (unreviewed entries).

Member: phosphoenolpyruvate carboxykinase (GTP) (EC 4.1.1.32). Genes: pckG (EWM63_14230, A0A4P6KYZ7)
  oxaloacetate + GTP = phosphoenolpyruvate + GDP + CO2 [RHEA:10388]
Member: pyruvate, water dikinase (EC 2.7.9.2). Genes: EWM63_24495 (A0A4P6L2W8)
  pyruvate + ATP + H2O = phosphoenolpyruvate + AMP + phosphate + 2 H(+) [RHEA:11364]
Member: glucose-6-phosphate isomerase (EC 5.3.1.9). Genes: pgi (EWM63_19320, A0A4P6L271)
  alpha-D-glucose 6-phosphate = beta-D-fructose 6-phosphate [RHEA:11816]
Member: triose-phosphate isomerase (EC 5.3.1.1). Genes: tpiA (EWM63_21190, A0A4P6L150)
  D-glyceraldehyde 3-phosphate = dihydroxyacetone phosphate [RHEA:18585]

Pathway: gluconeogenesis (carbohydrate biosynthesis) in Pseudoduganella lutea.
